Organism: Sneathiella chungangensis. Proteins placed by automatic annotation (unreviewed entries).

Sub-pathway: D-glyceraldehyde 3-phosphate and glycerone phosphate from D-glucose
Step 2 of 4: glucose-6-phosphate isomerase (EC 5.3.1.9). Genes: pgi (GQF03_13870, A0A845MI46)
  alpha-D-glucose 6-phosphate = beta-D-fructose 6-phosphate [RHEA:11816]
Step 4 of 4: fructose-bisphosphate aldolase (EC 4.1.2.13). Genes: GQF03_07070 (A0A845MFQ6), fbaA (GQF03_18385, A0A845MK46)
  beta-D-fructose 1,6-bisphosphate = D-glyceraldehyde 3-phosphate + dihydroxyacetone phosphate [RHEA:14729]

Sub-pathway: D-glyceraldehyde 3-phosphate from glycerone phosphate
Step 1 of 1: triose-phosphate isomerase (EC 5.3.1.1). Genes: tpiA (GQF03_01305, A0A845M7K5)
  D-glyceraldehyde 3-phosphate = dihydroxyacetone phosphate [RHEA:18585]

Sub-pathway: pyruvate from D-glyceraldehyde 3-phosphate
Step 2 of 5: phosphoglycerate kinase (EC 2.7.2.3). Genes: pgk (GQF03_07075, A0A845MDN1)
  (2R)-3-phosphoglycerate + ATP = (2R)-3-phospho-glyceroyl phosphate + ADP [RHEA:14801]
Step 3 of 5: phosphoglycerate mutase (2,3-diphosphoglycerate-dependent) (EC 5.4.2.11); phosphoglycerate mutase (2,3-diphosphoglycerate-independent) (EC 5.4.2.12). Genes: gpmI (GQF03_15200, A0A845MJ75)
  (2R)-2-phosphoglycerate = (2R)-3-phosphoglycerate [RHEA:15901]
Step 4 of 5: phosphopyruvate hydratase (EC 4.2.1.11). Genes: eno (GQF03_01280, A0A845M8A8)
  (2R)-2-phosphoglycerate = phosphoenolpyruvate + H2O [RHEA:10164]
Step 5 of 5: pyruvate kinase (EC 2.7.1.40). Genes: pyk (GQF03_07730, A0A845MEW2)
  pyruvate + ATP = phosphoenolpyruvate + ADP + H(+) [RHEA:18157]

Pathway: glycolysis (carbohydrate degradation) in Sneathiella chungangensis.
